Reactions with no subsystem in Ruegeria halocynthiae MOLA R1 13b
Subsystem of EMBL GEMs Ruegeria halocynthiae MOLA R1 13b, a genome-scale metabolic model of Ruegeria halocynthiae MOLA R1 13b. It holds 18 reactions and 14 genes.

- NAD+ + 1-Propanol ⇌ H+ + NADH + Propanal in the cytosol. Alcohol dehydrogenase (propanol) (EC 1.1.1.202), encoded by WP_037310241.1.
- (S)-3-Hydroxydodecanoyl-CoA ⇌ H2O + Trans Dodec 2 enoyl CoA in the cytosol. 3 hydroxyacyl CoA dehydratase  3 hydroxydodecanoyl CoA, encoded by WP_037311946.1 or WP_037315195.1.
- Glutaredoxin (oxidized) + 2 Reduced glutathione → Glutaredoxin (reduced) + Oxidized glutathione in the cytosol. Glutaredoxin reductase (EC 1.8.4.2), encoded by WP_037313141.1.
- 2 Reduced glutathione + S-Sulfo-L-cysteine ⇌ L-Cysteine + Oxidized glutathione + H+ + Sulfite in the cytosol. SCYSSL, no gene assigned.
- 0.000215957 10-Formyltetrahydrofolate + 0.497466 L-Alanine + 0.000215957 S-Adenosyl-L-methionine + 0.286451 L-Arginine + 0.233442 L-Asparagine + 0.233442 L-Aspartate + 52.4155 ATP + 0.00504062 Calcium + 0.00504062 Chloride + 0.000557809 CoA + 9.68419e-05 Co2+ + 0.129292 CTP + 0.000686609 Cu2+ + 0.0886878 L-Cysteine + 0.0253397 DATP + 0.0261638 DCTP + 0.0261638 DGTP + 0.0253397 DTTP + 0.000215957 FAD + 0.00650293 Fe2+ + 0.00756142 Fe3+ + 0.254849 L-Glutamine + 0.254849 L-Glutamate + 0.59329 Glycine + 0.208303 GTP + 47.0666 H2O + 0.0917461 L-Histidine + 0.281354 L-Isoleucine + 0.189029 Potassium + 0.436303 L-Leucine + 0.332324 L-Lysine + 0.148832 L-Methionine + 0.00840103 Magnesium + 0.000215957 5,10-Methylenetetrahydrofolate + 0.000669178 Mn2+ + 9.68419e-05 Menaquinol 8 + 0.00177318 NAD+ + 0.000432883 NADP+ + 0.179414 L-Phenylalanine + 0.214074 L-Proline + 0.000215957 Pyridoxal 5'-phosphate + 0.000215957 Riboflavin + 0.208977 L-Serine + 0.004201 Sulfate + 0.000215957 5,6,7,8-Tetrahydrofolate + 0.000215957 Thiamine diphosphate + 0.245675 L-Threonine + 0.0550478 L-Tryptophan + 0.133541 L-Tyrosine + 0.0968419 Undecaprenyl-diphospho-N-acetylmuramoyl-(N-acetylglucosamine)-L-ala-D-glu-meso-2,6-diaminopimeloyl-D-ala-D-ala + 0.139553 UTP + 0.409798 L-Valine + 0.000330231 Zinc → 52.2462 ADP + 52.2462 H+ + 52.242 Phosphate + 0.749462 Diphosphate in the cytosol. Biomass reaction, no gene assigned.
- Acetoacetyl-CoA + H+ + NADH ⇌ NAD+ + S 3 Hydroxybutyryl CoA in the cytosol. 3 hydroxyacyl CoA dehydrogenase  acetoacetyl CoA, encoded by WP_037311055.1.
- S 3 Hydroxybutyryl CoA ⇌ Crotonoyl-CoA + H2O in the cytosol. 3 hydroxyacyl CoA dehydratase  3 hydroxybutanoyl CoA, encoded by WP_037311946.1 or WP_037315195.1.
- 4-Hydroxy-2-oxopentanoate → Acetaldehyde + Pyruvate in the cytosol. HOPNTAL3 (EC 4.1.3.39), no gene assigned.
- 5-Formamido-1-(5-phospho-D-ribosyl)imidazole-4-carboxamide → H2O + IMP in the cytosol. IMP cyclohydrolase (EC 3.5.4.10), encoded by WP_037313633.1.
- 3-Oxohexanoyl-CoA + CoA → Acetyl-CoA + Butanoyl-CoA in the cytosol. 3-ketoacyl-CoA thiolase (EC 2.3.1.9), encoded by WP_037315121.1.
- Acetoacetyl-CoA + Acetyl-CoA + H2O → CoA + H+ + Hydroxymethylglutaryl CoA in the cytosol. Hydroxymethylglutaryl CoA synthase (ir) (EC 2.3.3.10), no gene assigned.
- H+ + NADH + O2 → Hydrogen peroxide + NAD+ in the cytosol. NADH oxidase (EC 1.6.3.3), encoded by WP_037308624.1 and WP_037310949.1.
- 3-Phospho-D-glyceroyl phosphate + ADP ⇌ 3-Phospho-D-glycerate + ATP in the cytosol. Phosphoglycerate kinase, encoded by WP_037309851.1.
- 3-Phospho-D-glycerate ⇌ D-Glycerate 2-phosphate in the cytosol. Phosphoglycerate mutase (EC 5.4.2.12), encoded by WP_037310988.1 or WP_037313251.1.
- L-Glutamate + N-Succinyl-2-L-amino-6-oxoheptanedioate → 2-Oxoglutarate + N-Succinyl-LL-2,6-diaminoheptanedioate in the cytosol. Succinyldiaminopimelate transaminase (EC 2.6.1.17), encoded by WP_037310614.1.
- H2O + L Cystathionine → 2-Oxobutanoate + L-Cysteine + Ammonium in the cytosol. Cystathionine g lyase, encoded by WP_037315302.1.
- H2O + L Cystathionine → L-Homocysteine + Ammonium + Pyruvate in the cytosol. Cystathionine b lyase, encoded by WP_037315302.1.
- L-Homocysteine + L-Serine → H2O + L Cystathionine in the cytosol. Cystathionine b synthase, no gene assigned.